Pathway: O-Antigen nucleotide sugar biosynthesis - Corynebacterium tuberculostearicum
KEGG pathway ctub00541
Organism: Corynebacterium tuberculostearicum (Prokaryotes > Bacteria > Actinomycetota > Corynebacterium)
Genes are placed on KEGG's reference pathway by orthology. The organism may not use every step.
Class: Metabolism > Glycan biosynthesis and metabolism

[dTDP-L-Rha biosynthesis, Glc-1P => dTDP-L-Rha (module M00793, complete in this genome)]
1) D-Glucose 1-phosphate => dTDP-glucose. dTTP + D-Glucose 1-phosphate <=> Diphosphate + dTDP-glucose (R02328, EC 2.7.7.24). Catalysed by glucose-1-phosphate thymidylyltransferase: rfbA (I6I74_06435).
2) dTDP-glucose => dTDP-4-oxo-6-deoxy-D-glucose. dTDP-glucose <=> dTDP-4-oxo-6-deoxy-D-glucose + H2O (R06513, EC 4.2.1.46). Catalysed by dTDP-glucose 4,6-dehydratase: rfbB (I6I74_06445).
3) dTDP-4-oxo-6-deoxy-D-glucose <=> dTDP-4-dehydro-beta-L-rhamnose (R06514, EC 5.1.3.13). Catalysed by dTDP-4-dehydrorhamnose 3,5-epimerase/reductase: rfbD (I6I74_06440).
4) dTDP-4-dehydro-beta-L-rhamnose => dTDP-L-rhamnose. dTDP-L-rhamnose + NADP+ <=> dTDP-4-dehydro-beta-L-rhamnose + NADPH + H+ (R02777, EC 1.1.1.133). Catalysed by dTDP-4-dehydrorhamnose 3,5-epimerase/reductase: rfbD.

[UDP-ManNAcA biosynthesis, UDP-GlcNAc => UDP-ManNAcA (module M01014, complete in this genome)]
1) UDP-N-acetyl-alpha-D-glucosamine <=> UDP-N-acetyl-D-mannosamine (R00420, EC 5.1.3.14). Catalysed by UDP-N-acetylglucosamine 2-epimerase (non-hydrolysing): wecB (I6I74_02140).
2) UDP-N-acetyl-D-mannosamine => UDP-N-acetyl-D-mannosaminouronate. UDP-N-acetyl-D-mannosamine + 2 NAD+ + H2O <=> UDP-N-acetyl-D-mannosaminouronate + 2 NADH + 2 H+ (R03317, EC 1.1.1.336). Catalysed by UDP-N-acetyl-D-mannosaminuronic acid dehydrogenase: wecC (I6I74_02080).

[Further reactions]
* UDP-glucose => UDP-glucuronate. UDP-glucose + H2O + 2 NAD+ <=> UDP-glucuronate + 2 NADH + 2 H+ (R00286, EC 1.1.1.22). Catalysed by UDPglucose 6-dehydrogenase: I6I74_04255.
* D-Glucose 1-phosphate <=> UDP-glucose. UTP + D-Glucose 1-phosphate <=> Diphosphate + UDP-glucose (R00289, EC 2.7.7.9). Catalysed by UTP--glucose-1-phosphate uridylyltransferase: I6I74_02025, I6I74_08925.
* N-Acetyl-alpha-D-glucosamine 1-phosphate => UDP-N-acetyl-alpha-D-glucosamine. UTP + N-Acetyl-alpha-D-glucosamine 1-phosphate <=> Diphosphate + UDP-N-acetyl-alpha-D-glucosamine (R00416, EC 2.7.7.23). Catalysed by bifunctional UDP-N-acetylglucosamine pyrophosphorylase / glucosamine-1-phosphate N-acetyltransferase: glmU (I6I74_09250).

[Other genes on the map]
* galE (I6I74_00360): UDP-glucose 4-epimerase GalE [K01784; EC 5.1.3.2]
* I6I74_02040: NAD-dependent epimerase/dehydratase family protein [K01784; EC 5.1.3.2]
* glf (I6I74_04480): UDP-galactopyranose mutase [K01854; EC 5.4.99.9]
* manA (I6I74_08230): mannose-6-phosphate isomerase, class I [K01809; EC 5.3.1.8]
* I6I74_06855: phospho-sugar mutase [K01840; EC 5.4.2.8]
* I6I74_08190: phosphomannomutase/phosphoglucomutase [K01840; EC 5.4.2.8]

[Modules complete in this genome]
* dTDP-L-Rha biosynthesis, Glc-1P => dTDP-L-Rha (M00793)
* UDP-ManNAcA biosynthesis, UDP-GlcNAc => UDP-ManNAcA (M01014)
